Transport, periplasmatic in Fusobacterium periodonticum ATCC 33693 (part 1 of 2)
Subsystem of AGORA2 Fusobacterium periodonticum ATCC 33693, a genome-scale metabolic model of Fusobacterium periodonticum ATCC 33693, version 2.01. It holds 280 reactions.

1. 1,5-Diaminopentane diffusion extracellular to periplasm
   1,5-Diaminopentane [extracellular space] ⇌ 1,5-Diaminopentane [periplasm]

2. 1,5-Diaminopentane (cadaverine) export, periplasmatic
   1,5-Diaminopentane [cytosol] → 1,5-Diaminopentane [periplasm]

3. meso-2,6-Diaminoheptanedioate diffusion extracellular to periplasm
   meso-2,6-Diaminoheptanedioate [extracellular space] ⇌ meso-2,6-Diaminoheptanedioate [periplasm]

4. M-diaminopimelic acid ABC transport, periplasmatic
   meso-2,6-Diaminoheptanedioate [periplasm] + ATP [cytosol] + H2O [cytosol] → meso-2,6-Diaminoheptanedioate [cytosol] + ADP [cytosol] + H+ [cytosol] + phosphate [cytosol]

5. 7-Aminoclonazepam diffusion extracellular to periplasm
   7-Aminoclonazepam [extracellular space] ⇌ 7-Aminoclonazepam [periplasm]

6. 7-Aminoclonazepam transport, reversible, hypothetical reaction, periplasmatic
   7-Aminoclonazepam [periplasm] ⇌ 7-Aminoclonazepam [cytosol]

7. acetoacetate diffusion extracellular to periplasm
   Acetoacetate [extracellular space] ⇌ Acetoacetate [periplasm]

8. Acetoacetate Transport via Proton Symport, periplasmatic
   Acetoacetate [periplasm] + H+ [periplasm] ⇌ Acetoacetate [cytosol] + H+ [cytosol]

9. N-acetyl-D-glucosamine diffusion extracellular to periplasm
   N-acetyl-D-glucosamine [extracellular space] ⇌ N-acetyl-D-glucosamine [periplasm]

10. N-Acetyl-D-glucosamine transport via PEP:Pyr PTS, periplasmatic
   N-acetyl-D-glucosamine [periplasm] + Phosphoenolpyruvate [cytosol] → N-acetyl-D-glucosamine 6-phosphate(2-) [cytosol] + Pyruvate [cytosol]

11. Transport of Pyruvate Reversible via Proton Symport, periplasmatic
   H+ [periplasm] + Pyruvate [periplasm] ⇌ H+ [cytosol] + Pyruvate [cytosol]

12. acetate diffusion extracellular to periplasm
   Acetate [extracellular space] ⇌ Acetate [periplasm]

13. acetate transporter, periplasmatic
   Acetate [periplasm] ⇌ Acetate [cytosol]

14. L-alanyl-L-aspartate diffusion extracellular to periplasm
   L-alanyl-L-aspartate [extracellular space] ⇌ L-alanyl-L-aspartate [periplasm]

15. L-alanyl-L-aspartate transport via ABC system, periplasmatic
   L-alanyl-L-aspartate [periplasm] + ATP [cytosol] + H2O [cytosol] → ADP [cytosol] + L-alanyl-L-aspartate [cytosol] + H+ [cytosol] + phosphate [cytosol]

16. L-alanyl-L-glutamine diffusion extracellular to periplasm
   L-alanyl-L-glutamine [extracellular space] ⇌ L-alanyl-L-glutamine [periplasm]

17. L-alanyl-L-glutamine transport via ABC system, periplasmatic
   L-alanyl-L-glutamine [periplasm] + ATP [cytosol] + H2O [cytosol] → ADP [cytosol] + L-alanyl-L-glutamine [cytosol] + H+ [cytosol] + phosphate [cytosol]

18. L-alanyl-L-glutamate diffusion extracellular to periplasm
   L-alanyl-L-glutamate [extracellular space] ⇌ L-alanyl-L-glutamate [periplasm]

19. L-alanyl-L-glutamate transport via ABC system, periplasmatic
   L-alanyl-L-glutamate [periplasm] + ATP [cytosol] + H2O [cytosol] → ADP [cytosol] + L-alanyl-L-glutamate [cytosol] + H+ [cytosol] + phosphate [cytosol]

20. L-alanylglycine diffusion extracellular to periplasm
   L-alanylglycine [extracellular space] ⇌ L-alanylglycine [periplasm]

21. L-alanylglycine transport via ABC system, periplasmatic
   L-alanylglycine [periplasm] + ATP [cytosol] + H2O [cytosol] → ADP [cytosol] + L-alanylglycine [cytosol] + H+ [cytosol] + phosphate [cytosol]

22. L-alanyl-L-histidine diffusion extracellular to periplasm
   L-alanyl-L-histidine [extracellular space] ⇌ L-alanyl-L-histidine [periplasm]

23. L-alanyl-L-histidine transport via ABC system, periplasmatic
   L-alanyl-L-histidine [periplasm] + ATP [cytosol] + H2O [cytosol] → ADP [cytosol] + L-alanyl-L-histidine [cytosol] + H+ [cytosol] + phosphate [cytosol]

24. L-alanyl-L-leucine diffusion extracellular to periplasm
   L-alanyl-L-leucine [extracellular space] ⇌ L-alanyl-L-leucine [periplasm]

25. L-alanyl-L-leucine transport via ABC system, periplasmatic
   L-alanyl-L-leucine [periplasm] + ATP [cytosol] + H2O [cytosol] → ADP [cytosol] + L-alanyl-L-leucine [cytosol] + H+ [cytosol] + phosphate [cytosol]

26. L-alanyl-L-threonine diffusion extracellular to periplasm
   L-alanyl-L-threonine [extracellular space] ⇌ L-alanyl-L-threonine [periplasm]

27. L-alanyl-L-threonine transport via ABC system, periplasmatic
   L-alanyl-L-threonine [periplasm] + ATP [cytosol] + H2O [cytosol] → ADP [cytosol] + L-alanyl-L-threonine [cytosol] + H+ [cytosol] + phosphate [cytosol]

28. D-alanine diffusion extracellular to periplasm
   D-alanine [extracellular space] ⇌ D-alanine [periplasm]

29. D-Alanine Transport via Proton Symport, periplasmatic
   D-alanine [periplasm] + H+ [periplasm] ⇌ D-alanine [cytosol] + H+ [cytosol]

30. L-alanine diffusion extracellular to periplasm
   L-alanine [extracellular space] ⇌ L-alanine [periplasm]

31. L-alanine transport in via proton symport, periplasmatic
   L-alanine [periplasm] + H+ [periplasm] → L-alanine [cytosol] + H+ [cytosol]

32. Alanine-Sodium symporter, periplasmatic
   L-alanine [periplasm] + Sodium [periplasm] ⇌ L-alanine [cytosol] + Sodium [cytosol]

33. 7-Amino Nitrozepam diffusion extracellular to periplasm
   7-Amino Nitrozepam [extracellular space] ⇌ 7-Amino Nitrozepam [periplasm]

34. 7-Amino Nitrozepam transport, reversible, hypothetical reaction, periplasmatic
   7-Amino Nitrozepam [periplasm] ⇌ 7-Amino Nitrozepam [cytosol]

35. D-Arabinose diffusion extracellular to periplasm
   D-Arabinose [extracellular space] ⇌ D-Arabinose [periplasm]

36. D-Arabinose transport via proton symport, periplasmatic
   D-Arabinose [periplasm] + H+ [periplasm] ⇌ D-Arabinose [cytosol] + H+ [cytosol]

37. Arbutin diffusion extracellular to periplasm
   Arbutin [extracellular space] ⇌ Arbutin [periplasm]

38. arbutin transport via PEP:Pyr PTS, periplasmatic
   Arbutin [periplasm] + Phosphoenolpyruvate [cytosol] → Arbutin 6-phosphate [cytosol] + Pyruvate [cytosol]

39. L-arginine diffusion extracellular to periplasm
   L-arginine [extracellular space] ⇌ L-arginine [periplasm]

40. L arginine transport in via proton symport, periplasmatic
   L-arginine [periplasm] + H+ [periplasm] → L-arginine [cytosol] + H+ [cytosol]

41. Y+Lat2 Utilized Transport, periplasmatic
   L-arginine [periplasm] + Ornithine [cytosol] ⇌ L-arginine [cytosol] + Ornithine [periplasm]

42. Ornithine diffusion extracellular to periplasm
   Ornithine [extracellular space] ⇌ Ornithine [periplasm]

43. arsenite diffusion extracellular to periplasm
   arsenite [extracellular space] ⇌ arsenite [periplasm]

44. arsenite transport via diffusion, periplasmatic
   arsenite [periplasm] ⇌ arsenite [cytosol]

45. arsenate diffusion extracellular to periplasm
   arsenate [extracellular space] ⇌ arsenate [periplasm]

46. Arsenate transport via permease, periplasmatic
   arsenate [periplasm] ⇌ arsenate [cytosol]

47. Biotin diffusion extracellular to periplasm
   Biotin [extracellular space] ⇌ Biotin [periplasm]

48. Biotin transport via ABC system, periplasmatic
   ATP [cytosol] + Biotin [periplasm] + H2O [cytosol] → ADP [cytosol] + Biotin [cytosol] + H+ [cytosol] + phosphate [cytosol]

49. butanol diffusion extracellular to periplasm
   butanol [extracellular space] ⇌ butanol [periplasm]

50. Butanol transport via proton symport, reversible, periplasmatic
   butanol [periplasm] + H+ [periplasm] ⇌ butanol [cytosol] + H+ [cytosol]

51. butanesulfonate diffusion extracellular to periplasm
   butanesulfonate [extracellular space] ⇌ butanesulfonate [periplasm]

52. butanesulfonate transport via ABC system, periplasmatic
   ATP [cytosol] + butanesulfonate [periplasm] + H2O [cytosol] → ADP [cytosol] + butanesulfonate [cytosol] + H+ [cytosol] + phosphate [cytosol]

53. butyrate diffusion extracellular to periplasm
   Butyrate [extracellular space] ⇌ Butyrate [periplasm]

54. Butyrate Transport via Proton Symport, Reversible, periplasmatic
   Butyrate [periplasm] + H+ [periplasm] ⇌ Butyrate [cytosol] + H+ [cytosol]

55. chenodeoxycholate diffusion extracellular to periplasm
   chenodeoxycholate [extracellular space] ⇌ chenodeoxycholate [periplasm]

56. calcium(2+) diffusion extracellular to periplasm, EC 3.6.3.8
   calcium(2+) [extracellular space] ⇌ calcium(2+) [periplasm]

57. Calcium transport via proton antiport, irreversible, periplasmatic
   calcium(2+) [periplasm] + H+ [cytosol] → calcium(2+) [cytosol] + H+ [periplasm]

58. cadmium transport out via ABC system, periplasmatic
   ATP [cytosol] + Cadmium [cytosol] + H2O [cytosol] → ADP [cytosol] + Cadmium [periplasm] + H+ [cytosol] + phosphate [cytosol]

59. Cadmium diffusion extracellular to periplasm
   Cadmium [extracellular space] ⇌ Cadmium [periplasm]

60. L-cysteinylglycine diffusion extracellular to periplasm
   L-cysteinylglycine [extracellular space] ⇌ L-cysteinylglycine [periplasm]

61. L-cysteinylglycine transport via ABC system, periplasmatic
   ATP [cytosol] + L-cysteinylglycine [periplasm] + H2O [cytosol] → ADP [cytosol] + L-cysteinylglycine [cytosol] + H+ [cytosol] + phosphate [cytosol]

62. Chloramphenicol diffusion extracellular to periplasm
   Chloramphenicol [extracellular space] ⇌ Chloramphenicol [periplasm]

63. Chloramphenicol transport, reversible, hypothetical reaction, periplasmatic
   Chloramphenicol [periplasm] ⇌ Chloramphenicol [cytosol]

64. Cholate diffusion extracellular to periplasm
   Cholate [extracellular space] ⇌ Cholate [periplasm]

65. Citrate diffusion extracellular to periplasm
   Citrate [extracellular space] ⇌ Citrate [periplasm]

66. iron (III) dicitrate transport via ABC system, periplasmatic
   ATP [cytosol] + 2 Citrate [periplasm] + Fe3+ [periplasm] + H2O [cytosol] → ADP [cytosol] + 2 Citrate [cytosol] + Fe3+ [cytosol] + H+ [cytosol] + phosphate [cytosol]

67. Chloride diffusion extracellular to periplasm
   Chloride [extracellular space] ⇌ Chloride [periplasm]

68. Major Facilitator(MFS) TCDB:2.A.1.14.6, periplasmatic
   Chloride [periplasm] ⇌ Chloride [cytosol]

69. carbon dioxide diffusion extracellular to periplasm
   CO2 [extracellular space] ⇌ CO2 [periplasm]

70. CO2 Transporter via Diffusion, periplasmatic
   CO2 [periplasm] ⇌ CO2 [cytosol]

71. Co2+ diffusion extracellular to periplasm
   Co2+ [extracellular space] ⇌ Co2+ [periplasm]

72. cobalt transport in/out via permease (no H+), periplasmatic
   Co2+ [cytosol] ⇌ Co2+ [periplasm]

73. chromate transport out via proton antiport, periplasmatic
   chromate [cytosol] + H+ [periplasm] ⇌ chromate [periplasm] + H+ [cytosol]

74. chromate diffusion extracellular to periplasm
   chromate [extracellular space] ⇌ chromate [periplasm]

75. Cu2+ diffusion extracellular to periplasm
   Cu2+ [extracellular space] ⇌ Cu2+ [periplasm]

76. Copper transport via ABC system, periplasmatic
   ATP [cytosol] + Cu2+ [periplasm] + H2O [cytosol] → ADP [cytosol] + Cu2+ [cytosol] + H+ [cytosol] + phosphate [cytosol]

77. Copper export via ATPase, periplasmatic
   ATP [cytosol] + Cu2+ [cytosol] + H2O [cytosol] → ADP [cytosol] + Cu2+ [periplasm] + H+ [cytosol] + phosphate [cytosol]

78. Clonazepam diffusion extracellular to periplasm
   Clonazepam [extracellular space] ⇌ Clonazepam [periplasm]

79. Clonazepam transport, reversible, hypothetical reaction, periplasmatic
   Clonazepam [periplasm] ⇌ Clonazepam [cytosol]

80. deoxycholic acid diffusion extracellular to periplasm
   deoxycholic acid [extracellular space] ⇌ deoxycholic acid [periplasm]

81. glycochenodeoxycholate diffusion extracellular to periplasm
   glycochenodeoxycholate [extracellular space] ⇌ glycochenodeoxycholate [periplasm]

82. 2-deoxy-D-ribose diffusion extracellular to periplasm
   2-deoxy-D-ribose [extracellular space] ⇌ 2-deoxy-D-ribose [periplasm]

83. Deoxyribose transport via ABC system, periplasmatic
   ATP [cytosol] + 2-deoxy-D-ribose [periplasm] + H2O [cytosol] → ADP [cytosol] + 2-deoxy-D-ribose [cytosol] + H+ [cytosol] + phosphate [cytosol]

84. ethanesulfonate diffusion extracellular to periplasm
   ethanesulfonate [extracellular space] ⇌ ethanesulfonate [periplasm]

85. ethanesulfonate transport via ABC system, periplasmatic
   ATP [cytosol] + ethanesulfonate [periplasm] + H2O [cytosol] → ADP [cytosol] + ethanesulfonate [cytosol] + H+ [cytosol] + phosphate [cytosol]

86. Fe3+ diffusion extracellular to periplasm
   Fe3+ [extracellular space] ⇌ Fe3+ [periplasm]

87. iron (III) transport via ABC system, periplasmatic, EC 3.6.3.30
   ATP [cytosol] + Fe3+ [periplasm] + H2O [cytosol] → ADP [cytosol] + Fe3+ [cytosol] + H+ [cytosol] + phosphate [cytosol]

88. Formate diffusion extracellular to periplasm
   Formate [extracellular space] ⇌ Formate [periplasm]

89. formate transport via diffusion, periplasmatic
   Formate [periplasm] ⇌ Formate [cytosol]

90. D-Fructose diffusion extracellular to periplasm
   D-Fructose [extracellular space] ⇌ D-Fructose [periplasm]

91. D-fructose transport via PEP:Pyr PTS, periplasmatic
   D-Fructose [periplasm] + Phosphoenolpyruvate [cytosol] → D-Fructose 1-phosphate [cytosol] + Pyruvate [cytosol]

92. galactitol diffusion extracellular to periplasm
   galactitol [extracellular space] ⇌ galactitol [periplasm]

93. Galactitol transport via PEP:Pyr PTS, periplasmatic
   galactitol [periplasm] + Phosphoenolpyruvate [cytosol] → Galactitol 1-phosphate [cytosol] + Pyruvate [cytosol]

94. D-Galactose diffusion extracellular to periplasm
   D-Galactose [extracellular space] ⇌ D-Galactose [periplasm]

95. D-galactose transport via ABC system, periplasmatic, EC 3.6.3.17
   ATP [cytosol] + D-Galactose [periplasm] + H2O [cytosol] → ADP [cytosol] + D-Galactose [cytosol] + H+ [cytosol] + phosphate [cytosol]

96. D-Glucosamine diffusion extracellular to periplasm
   D-Glucosamine [extracellular space] ⇌ D-Glucosamine [periplasm]

97. D-glucosamine transport via PEP:Pyr PTS, periplasmatic
   D-Glucosamine [periplasm] + Phosphoenolpyruvate [cytosol] → D-Glucosamine 6-phosphate [cytosol] + Pyruvate [cytosol]

98. glycolaldehyde diffusion extracellular to periplasm
   glycolaldehyde [extracellular space] ⇌ glycolaldehyde [periplasm]

99. Glycoaldehydye reversible transport, periplasmatic
   glycolaldehyde [periplasm] ⇌ glycolaldehyde [cytosol]

100. Glycocholate diffusion extracellular to periplasm
   glycocholate [extracellular space] ⇌ glycocholate [periplasm]

101. D-glucose diffusion extracellular to periplasm
   D-glucose [extracellular space] ⇌ D-glucose [periplasm]

102. D-glucose transport via ABC system, periplasmatic, EC 3.6.3.17
   ATP [cytosol] + D-glucose [periplasm] + H2O [cytosol] → ADP [cytosol] + D-glucose [cytosol] + H+ [cytosol] + phosphate [cytosol]

103. D-glucose transport via PEP:Pyr PTS, periplasmatic
   D-glucose [periplasm] + Phosphoenolpyruvate [cytosol] → D-Glucose 6-phosphate [cytosol] + Pyruvate [cytosol]

104. L-glutamine diffusion extracellular to periplasm
   L-glutamine [extracellular space] ⇌ L-glutamine [periplasm]

105. L-glutamine transport via ABC system, periplasmatic, EC 3.6.3.21
   ATP [cytosol] + L-glutamine [periplasm] + H2O [cytosol] → ADP [cytosol] + L-glutamine [cytosol] + H+ [cytosol] + phosphate [cytosol]

106. Glutarate diffusion extracellular to periplasm
   Glutarate [extracellular space] ⇌ Glutarate [periplasm]

107. Glutarate transport via proton symport, reversible, periplasmatic
   Glutarate [periplasm] + H+ [periplasm] ⇌ Glutarate [cytosol] + H+ [cytosol]

108. L-glutamate diffusion extracellular to periplasm
   L-glutamate [extracellular space] ⇌ L-glutamate [periplasm]

109. L-glutamate transport via proton symport, reversible, periplasmatic
   L-glutamate [periplasm] + H+ [periplasm] ⇌ L-glutamate [cytosol] + H+ [cytosol]

110. Major Facilitator (Mfs) Tcdb:2.A.18.6.3, periplasmatic
   L-glutamate [periplasm] + Sodium [periplasm] → L-glutamate [cytosol] + Sodium [cytosol]

111. Glycyl-L-asparagine diffusion extracellular to periplasm
   Glycyl-L-asparagine [extracellular space] ⇌ Glycyl-L-asparagine [periplasm]

112. Glycyl-L-asparagine transport via ABC system, periplasmatic
   ATP [cytosol] + Glycyl-L-asparagine [periplasm] + H2O [cytosol] → ADP [cytosol] + Glycyl-L-asparagine [cytosol] + H+ [cytosol] + phosphate [cytosol]

113. Glycyl-L-aspartate diffusion extracellular to periplasm
   Glycyl-L-aspartate [extracellular space] ⇌ Glycyl-L-aspartate [periplasm]

114. Glycyl-L-aspartate transport via ABC system, periplasmatic
   ATP [cytosol] + Glycyl-L-aspartate [periplasm] + H2O [cytosol] → ADP [cytosol] + Glycyl-L-aspartate [cytosol] + H+ [cytosol] + phosphate [cytosol]

115. Gly-Cys diffusion extracellular to periplasm
   Gly-Cys [extracellular space] ⇌ Gly-Cys [periplasm]

116. Gly-Cys ABC transporter, periplasmatic
   ATP [cytosol] + Gly-Cys [periplasm] + H2O [cytosol] → ADP [cytosol] + Gly-Cys [cytosol] + H+ [cytosol] + phosphate [cytosol]

117. Glycyl-L-glutamine diffusion extracellular to periplasm
   Glycyl-L-glutamine [extracellular space] ⇌ Glycyl-L-glutamine [periplasm]

118. Glycyl-L-glutamine transport via ABC system, periplasmatic
   ATP [cytosol] + Glycyl-L-glutamine [periplasm] + H2O [cytosol] → ADP [cytosol] + Glycyl-L-glutamine [cytosol] + H+ [cytosol] + phosphate [cytosol]

119. Glycyl-L-glutamate diffusion extracellular to periplasm
   Glycyl-L-glutamate [extracellular space] ⇌ Glycyl-L-glutamate [periplasm]

120. Glycyl-L-glutamate transport via ABC system, periplasmatic
   ATP [cytosol] + Glycyl-L-glutamate [periplasm] + H2O [cytosol] → ADP [cytosol] + Glycyl-L-glutamate [cytosol] + H+ [cytosol] + phosphate [cytosol]

121. Glycylleucine diffusion extracellular to periplasm
   Glycylleucine [extracellular space] ⇌ Glycylleucine [periplasm]

122. Transport of Glycylleucine by the Apical Pept1 Amino Acid Transporters, periplasmatic
   Glycylleucine [periplasm] + H+ [periplasm] → Glycylleucine [cytosol] + H+ [cytosol]

123. Glycyl-L-methionine diffusion extracellular to periplasm
   Glycyl-L-methionine [extracellular space] ⇌ Glycyl-L-methionine [periplasm]

124. Glycyl-L-methionine transport via ABC system, periplasmatic
   ATP [cytosol] + Glycyl-L-methionine [periplasm] + H2O [cytosol] → ADP [cytosol] + Glycyl-L-methionine [cytosol] + H+ [cytosol] + phosphate [cytosol]

125. Glycylphenylalanine diffusion extracellular to periplasm
   Glycylphenylalanine [extracellular space] ⇌ Glycylphenylalanine [periplasm]

126. Glycyl-L-phenylalanine transport via ABC system, periplasmatic
   ATP [cytosol] + Glycylphenylalanine [periplasm] + H2O [cytosol] → ADP [cytosol] + Glycylphenylalanine [cytosol] + H+ [cytosol] + phosphate [cytosol]

127. Glycylproline diffusion extracellular to periplasm
   Glycylproline [extracellular space] ⇌ Glycylproline [periplasm]

128. Glycyl-L-proline transport via ABC system, periplasmatic
   ATP [cytosol] + Glycylproline [periplasm] + H2O [cytosol] → ADP [cytosol] + Glycylproline [cytosol] + H+ [cytosol] + phosphate [cytosol]

129. Glycyl-L-tyrosine diffusion extracellular to periplasm
   Glycyl-L-tyrosine [extracellular space] ⇌ Glycyl-L-tyrosine [periplasm]

130. Glycyl-L-tyrosine transport via ABC system, periplasmatic
   ATP [cytosol] + Glycyl-L-tyrosine [periplasm] + H2O [cytosol] → ADP [cytosol] + Glycyl-L-tyrosine [cytosol] + H+ [cytosol] + phosphate [cytosol]

131. Glycine diffusion extracellular to periplasm
   Glycine [extracellular space] ⇌ Glycine [periplasm]

132. glycine reversible transport via sodium symport, periplasmatic
   Glycine [periplasm] + Sodium [periplasm] ⇌ Glycine [cytosol] + Sodium [cytosol]

133. Water diffusion extracellular to periplasm
   H2O [extracellular space] ⇌ H2O [periplasm]

134. H2O Transport via Diffusion, periplasmatic
   H2O [periplasm] ⇌ H2O [cytosol]

135. Hydrogen sulfide diffusion extracellular to periplasm
   Hydrogen sulfide [extracellular space] ⇌ Hydrogen sulfide [periplasm]

136. h2s transport (diffusion), periplasmatic
   Hydrogen sulfide [periplasm] ⇌ Hydrogen sulfide [cytosol]

137. hexanesulfonate diffusion extracellular to periplasm
   hexanesulfonate [extracellular space] ⇌ hexanesulfonate [periplasm]

138. hexanesulfonate transport via ABC system, periplasmatic
   ATP [cytosol] + H2O [cytosol] + hexanesulfonate [periplasm] → ADP [cytosol] + H+ [cytosol] + hexanesulfonate [cytosol] + phosphate [cytosol]

139. Mercury (Hg+2) ABC transporter, periplasmatic
   ATP [cytosol] + H2O [cytosol] + Hg2+ [cytosol] → ADP [cytosol] + H+ [cytosol] + Hg2+ [periplasm] + phosphate [cytosol]